Organism: Chara braunii
Source: MapMan bin assignment (PLAZA 5.0)

Genes assigned to this bin (1):
- CBR_g40795

MapMan bin: Chromatin organisation > post-translational histone modification > PRC1 bifunctional histone ubiquitination and methylation reader complex > associated factors > methylation reader (Alfin)
Identifier: 12.3.6.2.2
Parent bin: Chromatin organisation > post-translational histone modification > PRC1 bifunctional histone ubiquitination and methylation reader complex > associated factors
